# Limonene and pinene degradation - Burkholderia semiarida
KEGG pathway bser00903
Organism: Burkholderia semiarida (Prokaryotes > Bacteria > Betaproteobacteria > Burkholderia)
Derived from the reference map by orthology, which does not show that the pathway is active here.
Only part of this genome's gene assignments is listed here.
Class: Metabolism > Metabolism of terpenoids and polyketides

Reactions:
* Perillyl aldehyde => Perillic acid. Perillyl aldehyde + H2O + NAD+ <=> Perillic acid + NADH + H+ (R06366, EC 1.2.1.3). Catalysed by aldehyde dehydrogenase (NAD+): R0290_26310, R0290_29250.
